# Porphyrin metabolism - Paramacrobiotus metropolitanus
KEGG pathway pmeo00860
Organism: Paramacrobiotus metropolitanus (Eukaryotes > Animals > other Ecdysozoa > Tardigrades)
Derived from the reference map by orthology, which does not show that the pathway is active here.
Only part of this genome's gene assignments is listed here.
Class: Metabolism > Metabolism of cofactors and vitamins

Porphyrins are a group of chemical compounds with the backbone ring structure consisting of four linked pyrrole units. Metal complexes of porphyrins, as well as those of corrinoids with the one-carbon shorter ring structure, play important biological roles. They include iron-containing heme, magnesium-containing chlorophyll, nickel-containing coenzyme F430 and cobalt-containing cobamide (such as vitamin B12 coenzyme) as shown in this map.

Heme biosynthesis, plants and bacteria, glutamate => heme (module M00121, partly present)
1) L-Glutamate => L-Glutamyl-tRNA(Glu). tRNA(Glu) + L-Glutamate + ATP <=> L-Glutamyl-tRNA(Glu) + Diphosphate + AMP (R05578, EC 6.1.1.17). Catalysed by glutamyl-tRNA synthetase: 129585933; bifunctional glutamyl/prolyl-tRNA synthetase: 129602688.
2) L-Glutamyl-tRNA(Glu) => (S)-4-Amino-5-oxopentanoate. Reaction R04109.
3) (S)-4-Amino-5-oxopentanoate => 5-Aminolevulinate. Reaction R02272.
4) 5-Aminolevulinate => Porphobilinogen. 2 5-Aminolevulinate <=> Porphobilinogen + 2 H2O (R00036, EC 4.2.1.24). Catalysed by porphobilinogen synthase: 129586334.
5) Porphobilinogen => Hydroxymethylbilane. 4 Porphobilinogen + H2O <=> Hydroxymethylbilane + 4 Ammonia (R00084, EC 2.5.1.61). Catalysed by hydroxymethylbilane synthase: 129592213.
6) Hydroxymethylbilane => Uroporphyrinogen III. Reaction R03165.
7) Uroporphyrinogen III => Coproporphyrinogen III. Uroporphyrinogen III <=> Coproporphyrinogen III + 4 CO2 (R03197, EC 4.1.1.37). Catalysed by uroporphyrinogen decarboxylase: 129593554.
8) Coproporphyrinogen III => Protoporphyrinogen IX. Reaction R03220 or R06895.
9) Protoporphyrinogen IX => Protoporphyrin. Protoporphyrinogen IX + 3 Oxygen <=> Protoporphyrin + 3 Hydrogen peroxide (R03222, EC 1.3.3.4). Catalysed by protoporphyrinogen/coproporphyrinogen III oxidase: 129598231.
10) Protoporphyrin => Heme. Protoporphyrin + Fe2+ <=> Heme + 2 H+ (R00310, EC 4.98.1.1). Catalysed by protoporphyrin/coproporphyrin ferrochelatase: 129591706.

Heme biosynthesis, bacteria, glutamyl-tRNA => coproporphyrin III => heme (module M00926, partly present)
1) L-Glutamyl-tRNA(Glu) => (S)-4-Amino-5-oxopentanoate. Reaction R04109.
2) (S)-4-Amino-5-oxopentanoate => 5-Aminolevulinate. Reaction R02272.
3) 5-Aminolevulinate => Porphobilinogen. Reaction R00036 (129586334), as in step 4 of module M00121.
4) Porphobilinogen => Hydroxymethylbilane. Reaction R00084 (129592213), as in step 5 of module M00121.
5) Hydroxymethylbilane => Uroporphyrinogen III. Reaction R03165.
6) Uroporphyrinogen III => Coproporphyrinogen III. Reaction R03197 (129593554), as in step 7 of module M00121.
7) Coproporphyrinogen III => Coproporphyrin III. Coproporphyrinogen III + 3 Oxygen <=> Coproporphyrin III + 3 Hydrogen peroxide (R04178, EC 1.3.3.15). Catalysed by protoporphyrinogen/coproporphyrinogen III oxidase: 129598231.
8) Coproporphyrin III => Fe-coproporphyrin III. Fe-coproporphyrin III + 2 H+ <=> Coproporphyrin III + Fe2+ (R11329, EC 4.99.1.9). Catalysed by protoporphyrin/coproporphyrin ferrochelatase: 129591706.
9) Fe-coproporphyrin III => Heme. Reaction R11522.

Further reactions
* Cob(II)yrinate a,c diamide => Adenosyl cobyrinate a,c diamide. 2 ATP + 2 Cob(II)yrinate a,c diamide + [Reduced NADPH---hemoprotein reductase] <=> 2 Triphosphate + 2 Adenosyl cobyrinate a,c diamide + [Oxidized NADPH---hemoprotein reductase] (R12184, EC 2.5.1.17). Catalysed by cob(I)alamin adenosyltransferase: 129581093.
* Glycine => 5-Aminolevulinate. Succinyl-CoA + Glycine <=> 5-Aminolevulinate + CoA + CO2 (R00830, EC 2.3.1.37). Catalysed by 5-aminolevulinate synthase: 129591922.
* Cob(I)yrinate a,c diamide => Adenosyl cobyrinate a,c diamide. Cob(I)yrinate a,c diamide + ATP <=> Adenosyl cobyrinate a,c diamide + Triphosphate (R05220, EC 2.5.1.17). Catalysed by cob(I)alamin adenosyltransferase: 129581093.
* Uroporphyrinogen I => Coproporphyrinogen I. Uroporphyrinogen I <=> Coproporphyrinogen I + 4 CO2 (R04972, EC 4.1.1.37). Catalysed by uroporphyrinogen decarboxylase: 129593554.
* Fe2+ => Fe3+. Oxygen + 4 Fe2+ + 4 H+ <=> 4 Fe3+ + 2 H2O (R00078, EC 1.16.3.1). Catalysed by ferritin heavy chain: 129586139, 129595731, 129597997, 129600612; frataxin: 129584893.
* Bilirubin beta-diglucuronide => D-Urobilinogen. Bilirubin beta-diglucuronide + 2 H2O + 3 Reduced acceptor <=> D-Urobilinogen + 2 D-Glucuronate + 3 Acceptor (R04979, EC 3.2.1.31). Catalysed by beta-glucuronidase: 129584523.
* Heme => Cytochrome c. Cytochrome c <=> Apocytochrome c + Heme (R02480, EC 4.4.1.17). Catalysed by cytochrome c heme-lyase: 129593911.
* Heme => Heme O. Heme + H2O + trans,trans-Farnesyl diphosphate <=> Heme O + Diphosphate (R07411, EC 2.5.1.141). Catalysed by heme o synthase: 129583602.
* Heme O => Heme A. Heme O + H2O + 2 Acceptor <=> Heme A + 2 Reduced acceptor (R07412, EC 1.17.99.9). Catalysed by heme a synthase: 129598051.
* Cob(I)alamin => Cobamide coenzyme. ATP + Cob(I)alamin <=> Triphosphate + Cobamide coenzyme (R01492, EC 2.5.1.17). Catalysed by cob(I)alamin adenosyltransferase: 129581093.
* Cobinamide => Adenosyl cobinamide. ATP + Cobinamide <=> Triphosphate + Adenosyl cobinamide (R07268, EC 2.5.1.17). Catalysed by cob(I)alamin adenosyltransferase: 129581093.
